# Phenylalanine metabolism - Globicephala melas (long-finned pilot whale)
KEGG pathway gmf00360
Organism: Globicephala melas (long-finned pilot whale) (Eukaryotes > Animals > Mammals > Artiodactyla)
Genes are placed on KEGG's reference pathway by orthology. The organism may not use every step.
Class: Metabolism > Amino acid metabolism

Reactions
- Phenylacetyl-CoA => Phenylacetylglycine. Phenylacetyl-CoA + Glycine <=> Phenylacetylglycine + CoA (R05841, EC 2.3.1.192). Catalysed by glycine N-phenylacetyltransferase: 115848544.
- Phenylpyruvate <=> L-Phenylalanine. L-Phenylalanine + 2-Oxoglutarate <=> Phenylpyruvate + L-Glutamate (R00694, EC 2.6.1.1, 2.6.1.5). Catalysed by tyrosine aminotransferase: TAT (115857002); aspartate aminotransferase, cytoplasmic: GOT1 (115857874), GOT1L1 (115867779); aspartate aminotransferase, mitochondrial: GOT2 (115847866).
- Phenylacetaldehyde <=> Phenylacetic acid. Phenylacetaldehyde + NAD+ + H2O <=> Phenylacetic acid + NADH + H+ (R02536, EC 1.2.1.5). Catalysed by aldehyde dehydrogenase (NAD(P)+): ALDH3B1 (115840439), ALDH3A1 (115856181).
- Phenylacetaldehyde <=> Phenylacetic acid. Phenylacetaldehyde + NADP+ + H2O <=> Phenylacetic acid + NADPH + H+ (R02537, EC 1.2.1.5). Catalysed by aldehyde dehydrogenase (NAD(P)+): ALDH3B1, ALDH3A1.
- Phenylpyruvate <=> 2-Hydroxy-3-phenylpropenoate (R01378, EC 5.3.2.1). Catalysed by phenylpyruvate tautomerase: MIF (115841895).
- L-Phenylalanine => Phenylpyruvate. L-Phenylalanine + H2O + Oxygen <=> Phenylpyruvate + Ammonia + Hydrogen peroxide (R00689, EC 1.4.3.2). Catalysed by L-amino-acid oxidase: IL4I1 (115849084), 115858778.
- L-Phenylalanine => Phenethylamine. L-Phenylalanine <=> Phenethylamine + CO2 (R00699, EC 4.1.1.28). Catalysed by aromatic-L-amino-acid/L-tryptophan decarboxylase: DDC (115860986).
- Phenethylamine <=> Phenylacetaldehyde. Phenethylamine + Oxygen + H2O <=> Phenylacetaldehyde + Ammonia + Hydrogen peroxide (R02613, EC 1.4.3.21, 1.4.3.4). Catalysed by monoamine oxidase: MAOA (115841198), MAOB (115841199); primary-amine oxidase: AOC2 (115843571), AOC3 (115843663).
- L-Phenylalanine => L-Tyrosine. Tetrahydrobiopterin + L-Phenylalanine + Oxygen <=> Dihydrobiopterin + L-Tyrosine + H2O (R01795, EC 1.14.16.1). Catalysed by phenylalanine-4-hydroxylase: PAH (115852590).
